One subsystem of EMBL GEMs Aquimarina pacifica SW150, a genome-scale metabolic model of Aquimarina pacifica SW150: 20 reactions and 19 genes.
The model file names no subsystems; reactions are grouped by the subsystem or pathway that their identifiers have in BiGG, VMH, KEGG or MetaCyc, so a group may be only a fragment of its pathway.

- D-Erythrose 4-phosphate + H2O + Phosphoenolpyruvate -> 2-Dehydro-3-deoxy-D-arabino-heptonate 7-phosphate + Phosphate in the cytosol. 3-deoxy-D-arabino-heptulosonate 7-phosphate synthetase (EC 2.5.1.54), encoded by WP_025741120.1.
- 2-Dehydro-3-deoxy-D-arabino-heptonate 7-phosphate -> 3-Dehydroquinate + Phosphate in the cytosol. 3-dehydroquinate synthase (EC 4.2.3.4), encoded by WP_025740332.1 or WP_025741487.1.
- 3-Dehydroquinate -> 3-Dehydroshikimate + H2O in the cytosol. 3-dehydroquinate dehydratase, irreversible (EC 4.2.1.10), encoded by WP_025740431.1.
- 3-Dehydroshikimate + H+ + Nicotinamide adenine dinucleotide phosphate - reduced <-> Nicotinamide adenine dinucleotide phosphate + Shikimate in the cytosol. Shikimate dehydrogenase (EC 1.1.1.282), encoded by WP_025743010.1.
- ATP + Shikimate -> ADP + H+ + Shikimate 5-phosphate in the cytosol. Shikimate kinase (EC 2.7.1.71), encoded by WP_025741487.1.
- Phosphoenolpyruvate + Shikimate 5-phosphate <-> 5-O-(1-Carboxyvinyl)-3-phosphoshikimate + Phosphate in the cytosol. 3-phosphoshikimate 1-carboxyvinyltransferase (EC 2.5.1.19), encoded by WP_025741112.1.
- 5-O-(1-Carboxyvinyl)-3-phosphoshikimate -> Chorismate + Phosphate in the cytosol. Chorismate synthase (EC 4.2.3.5), encoded by WP_025740391.1.
- Chorismate + L-Glutamine -> Anthranilate + L-Glutamate + H+ + Pyruvate in the cytosol. Anthranilate synthase (EC 4.1.3.27), encoded by WP_025742274.1 or WP_025742276.1 or (WP_025742274.1 and WP_025742275.1).
- Anthranilate + 5-Phospho-alpha-D-ribose 1-diphosphate -> Diphosphate + N-(5-Phospho-D-ribosyl)anthranilate in the cytosol. Anthranilate phosphoribosyltransferase (EC 2.4.2.18), encoded by WP_025742274.1 or WP_025742276.1.
- N-(5-Phospho-D-ribosyl)anthranilate -> 1-(2-Carboxyphenylamino)-1-deoxy-D-ribulose 5-phosphate in the cytosol. Phosphoribosylanthranilate isomerase (irreversible) (EC 5.3.1.24), encoded by WP_025742279.1.
- 1-(2-Carboxyphenylamino)-1-deoxy-D-ribulose 5-phosphate + H+ -> C'-(3-Indolyl)-glycerol 3-phosphate + CO2 + H2O in the cytosol. Indole-3-glycerol-phosphate synthase (EC 4.1.1.48), encoded by WP_025742278.1 or WP_025742279.1.
- C'-(3-Indolyl)-glycerol 3-phosphate + L-Serine -> Glyceraldehyde 3-phosphate + H2O + L-Tryptophan in the cytosol. Tryptophan synthase (indoleglycerol phosphate) (EC 4.2.1.20), encoded by WP_025742281.1 or (WP_025742280.1 and WP_025742281.1).
- C'-(3-Indolyl)-glycerol 3-phosphate -> Glyceraldehyde 3-phosphate + Indole in the cytosol. Tryptophan synthase (indoleglycerol phosphate) (EC 4.2.1.20), encoded by WP_025742281.1.
- Indole + L-Serine -> H2O + L-Tryptophan in the cytosol. Tryptophan synthase (indole) (EC 4.2.1.20), encoded by WP_025742280.1.
- 2-Oxoglutarate + L-Phenylalanine <-> L-Glutamate + Phenylpyruvate in the cytosol. Phenylalanine transaminase (EC 2.6.1.9), encoded by WP_025740340.1 or WP_025741122.1 or WP_025742902.1.
- 2-Oxoglutarate + L-Tyrosine <-> 3-(4-Hydroxyphenyl)pyruvate + L-Glutamate in the cytosol. Tyrosine transaminase (EC 2.6.1.1, 2.6.1.5, 2.6.1.57), encoded by WP_025740340.1 or WP_025741122.1 or WP_025742902.1.
- Coenzyme A + Phenylpyruvate + Ferredoxin (oxidized form 4:2) <-> CO2 + H+ + Phenylacetyl-CoA + Ferredoxin (reduced form 4:2) in the cytosol. Indolepyruvate ferredoxin oxidoreductase (phenylpyvurate), no gene assigned.
- Chorismate -> Prephenate in the cytosol. Chorismate mutase (EC 5.4.99.5), encoded by WP_025741120.1 or WP_025741123.1.
- Nicotinamide adenine dinucleotide + Prephenate -> 3-(4-Hydroxyphenyl)pyruvate + CO2 + Nicotinamide adenine dinucleotide - reduced in the cytosol. Prephenate dehydrogenase (EC 1.3.1.12), encoded by WP_025741121.1.
- H+ + Prephenate -> CO2 + H2O + Phenylpyruvate in the cytosol. Prephenate dehydratase (EC 4.2.1.91), encoded by WP_025741123.1.

Subsystem: Tyrosine, Tryptophan, and Phenylalanine Metabolism